Organism: Frankia canadensis. Proteins placed by automatic annotation (unreviewed entries).

Other members. Genes: FRACA_80011 (A0A2I2L1B8)

Pathway: mycobactin biosynthesis (siderophore biosynthesis) in Frankia canadensis.
